Glycerophospholipid metabolism in Algoriphagus terrigena DSM 22685
Subsystem of EMBL GEMs Algoriphagus terrigena DSM 22685, a genome-scale metabolic model of Algoriphagus terrigena DSM 22685. It holds 101 reactions and 14 genes.
The model file names no subsystems; reactions are grouped by the subsystem or pathway that their identifiers have in BiGG, VMH, KEGG or MetaCyc, so a group may be only a fragment of its pathway.

- 2-Acyl-sn-glycero-3-phosphoglycerol (n-C12:0) + ATP + Dodecanoate (n-C12:0) → AMP + Phosphatidylglycerol (didodecanoyl, n-C12:0) + Diphosphate in the cytosol. 2-acyl-glycerophospho-glycerol acyltransferase (n-C12:0), no gene assigned.
- 2-Acyl-sn-glycero-3-phosphoglycerol (n-C14:0) + ATP + Tetradecanoate (n-C14:0) → AMP + Phosphatidylglycerol (ditetradecanoyl, n-C14:0) + Diphosphate in the cytosol. 2-acyl-glycerophospho-glycerol acyltransferase (n-C14:0), no gene assigned.
- 2-Acyl-sn-glycero-3-phosphoglycerol (n-C14:1) + ATP + Tetradecenoate (n-C14:1) → AMP + Phosphatidylglycerol (ditetradec-7-enoyl, n-C14:1) + Diphosphate in the cytosol. 2-acyl-glycerophospho-glycerol acyltransferase (n-C14:1), no gene assigned.
- H+ + Octadecanoyl-ACP (n-C18:0ACP) + Phosphate → Acyl carrier protein + Octadecanoyl-phosphate (n-C18:0) in the cytosol. Acyl-(acyl carrier protein):phosphate acyltransferase (C18:0), no gene assigned.
- Glycerol 3-phosphate + Octadecanoyl-phosphate (n-C18:0) → 1-octadecanoyl-sn-glycerol 3-phosphate + H+ + Phosphate in the cytosol. Acyl-phosphate:glycerol-3-phosphate acyltransferase (C18:0), no gene assigned.
- 1-octadecanoyl-sn-glycerol 3-phosphate + Octadecanoyl-ACP (n-C18:0ACP) → Acyl carrier protein + 1,2-dioctadecanoyl-sn-glycerol 3-phosphate in the cytosol. 1-octadecanoyl-sn-glycerol 3-phosphate O-acyltransferase (n-C18:0) (EC 2.3.1.51), no gene assigned.
- CTP + H+ + 1,2-dioctadecanoyl-sn-glycerol 3-phosphate → CDP-1,2-dioctadecanoylglycerol + Diphosphate in the cytosol. CDP-diacylglycerol synthetase (n-C18:0) (EC 2.7.7.41), encoded by WP_026966329.1 or WP_026969577.1.
- CDP-1,2-dioctadecanoylglycerol + Glycerol 3-phosphate → CMP + H+ + Phosphatidylglycerophosphate (dioctadecanoyl, n-C18:0) in the cytosol. Phosphatidylglycerol synthase (n-C18:0) (EC 2.7.8.5), no gene assigned.
- H2O + Phosphatidylglycerophosphate (dioctadecanoyl, n-C18:0) → Phosphatidylglycerol (dioctadecanoyl, n-C18:0) + Phosphate in the cytosol. Phosphatidylglycerol phosphate phosphatase (n-C18:0) (EC 3.1.3.27), no gene assigned.
- CDP-1,2-dioctadecanoylglycerol + L-Serine → CMP + H+ + Phosphatidylserine (dioctadecanoyl, n-C18:0) in the cytosol. Phosphatidylserine syntase (n-C18:0) (EC 2.7.8.8), encoded by WP_026967008.1.
- H+ + Phosphatidylserine (dioctadecanoyl, n-C18:0) → CO2 + Phosphatidylethanolamine (dioctadecanoyl, n-C18:0) in the cytosol. Phosphatidylserine decarboxylase (n-C18:0) (EC 4.1.1.65), encoded by WP_026966327.1.
- Glycerophosphoglycerol + H2O → Glycerol + Glycerol 3-phosphate + H+ in the cytosol. Glycerophosphodiester phosphodiesterase (Glycerophosphoglycerol) (EC 3.1.4.46), encoded by WP_026967588.1 or WP_026967662.1.
- Dodecanoyl-ACP (n-C12:0ACP) + Glycerol 3-phosphate → 1-dodecanoyl-sn-glycerol 3-phosphate + Acyl carrier protein in the cytosol. Glycerol-3-phosphate acyltransferase (C12:0) (EC 2.3.1.15), no gene assigned.
- 1-dodecanoyl-sn-glycerol 3-phosphate + Dodecanoyl-ACP (n-C12:0ACP) → Acyl carrier protein + 1,2-didodecanoyl-sn-glycerol 3-phosphate in the cytosol. 1-tetradecanoyl-sn-glycerol 3-phosphate O-acyltransferase (n-C12:0) (EC 2.3.1.51), no gene assigned.
- CTP + H+ + 1,2-didodecanoyl-sn-glycerol 3-phosphate → CDP-1,2-didodecanoylglycerol + Diphosphate in the cytosol. CDP-diacylglycerol synthetase (n-C12:0) (EC 2.7.7.41), encoded by WP_026966329.1 or WP_026969577.1.
- CDP-1,2-didodecanoylglycerol + L-Serine → CMP + H+ + Phosphatidylserine (didodecanoyl, n-C12:0) in the cytosol. Phosphatidylserine syntase (n-C12:0) (EC 2.7.8.8), encoded by WP_026967008.1.
- H+ + Phosphatidylserine (didodecanoyl, n-C12:0) → CO2 + Phosphatidylethanolamine (didodecanoyl, n-C12:0) in the cytosol. Phosphatidylserine decarboxylase (n-C12:0) (EC 4.1.1.65), encoded by WP_026966327.1.
- H2O + 1,2-didodecanoyl-sn-glycerol 3-phosphate → 1,2-Diacyl-sn-glycerol (didodecanoyl, n-C12:0) + Phosphate in the cytosol. Phosphatidate phosphatase (n-C12:0), no gene assigned.
- 1,2-Diacyl-sn-glycerol (didodecanoyl, n-C12:0) + ATP → ADP + H+ + 1,2-didodecanoyl-sn-glycerol 3-phosphate in the cytosol. Diacylglycerol kinase (n-C12:0), no gene assigned.
- Glycerol 3-phosphate + Myristoyl-ACP (n-C14:0ACP) → 1-tetradecanoyl-sn-glycerol 3-phosphate + Acyl carrier protein in the cytosol. Glycerol-3-phosphate acyltransferase (C14:0) (EC 2.3.1.15), no gene assigned.
- 1-tetradecanoyl-sn-glycerol 3-phosphate + Myristoyl-ACP (n-C14:0ACP) → Acyl carrier protein + 1,2-ditetradecanoyl-sn-glycerol 3-phosphate in the cytosol. 1-tetradecanoyl-sn-glycerol 3-phosphate O-acyltransferase (n-C14:0) (EC 2.3.1.51), no gene assigned.
- CTP + H+ + 1,2-ditetradecanoyl-sn-glycerol 3-phosphate → CDP-1,2-ditetradecanoylglycerol + Diphosphate in the cytosol. CDP-diacylglycerol synthetase (n-C14:0) (EC 2.7.7.41), encoded by WP_026966329.1 or WP_026969577.1.
- CDP-1,2-ditetradecanoylglycerol + L-Serine → CMP + H+ + Phosphatidylserine (ditetradecanoyl, n-C14:0) in the cytosol. Phosphatidylserine syntase (n-C14:0), encoded by WP_026967008.1.
- H+ + Phosphatidylserine (ditetradecanoyl, n-C14:0) → CO2 + Phosphatidylethanolamine (ditetradecanoyl, n-C14:0) in the cytosol. Phosphatidylserine decarboxylase (n-C14:0), encoded by WP_026966327.1.
- H2O + 1,2-ditetradecanoyl-sn-glycerol 3-phosphate → 1,2-Diacyl-sn-glycerol (ditetradecanoyl, n-C14:0) + Phosphate in the cytosol. Phosphatidate phosphatase (n-C14:0), no gene assigned.
- 1,2-Diacyl-sn-glycerol (ditetradecanoyl, n-C14:0) + ATP → ADP + H+ + 1,2-ditetradecanoyl-sn-glycerol 3-phosphate in the cytosol. Diacylglycerol kinase (n-C14:0), no gene assigned.
- Glycerol 3-phosphate + Cis-tetradec-7-enoyl-[acyl-carrier protein] (n-C14:1) → 1-tetradec-7-enoyl-sn-glycerol 3-phosphate + Acyl carrier protein in the cytosol. Glycerol-3-phosphate acyltransferase (C14:1) (EC 2.3.1.15), no gene assigned.
- 1-tetradec-7-enoyl-sn-glycerol 3-phosphate + Cis-tetradec-7-enoyl-[acyl-carrier protein] (n-C14:1) → Acyl carrier protein + 1,2-ditetradec-7-enoyl-sn-glycerol 3-phosphate in the cytosol. 1-tetradec-7-enoyl-sn-glycerol 3-phosphate O-acyltransferase (n-C14:1) (EC 2.3.1.51), no gene assigned.
- CTP + H+ + 1,2-ditetradec-7-enoyl-sn-glycerol 3-phosphate → CDP-1,2-ditetradec-7-enoylglycerol + Diphosphate in the cytosol. CDP-diacylglycerol synthetase (n-C14:1) (EC 2.7.7.41), encoded by WP_026966329.1.
- CDP-1,2-ditetradec-7-enoylglycerol + L-Serine → CMP + H+ + Phosphatidylserine (ditetradec-7-enoyl, n-C14:1) in the cytosol. Phosphatidylserine syntase (n-C14:1), no gene assigned.
- H+ + Phosphatidylserine (ditetradec-7-enoyl, n-C14:1) → CO2 + Phosphatidylethanolamine (ditetradec-7-enoyl, n-C14:1) in the cytosol. Phosphatidylserine decarboxylase (n-C14:1), encoded by WP_026966327.1.
- H2O + 1,2-ditetradec-7-enoyl-sn-glycerol 3-phosphate → 1,2-Diacyl-sn-glycerol (ditetradec-7-enoyl, n-C14:1) + Phosphate in the cytosol. Phosphatidate phosphatase (n-C14:1), no gene assigned.
- 1,2-Diacyl-sn-glycerol (ditetradec-7-enoyl, n-C14:1) + ATP → ADP + H+ + 1,2-ditetradec-7-enoyl-sn-glycerol 3-phosphate in the cytosol. Diacylglycerol kinase (n-C14:1), no gene assigned.
- Glycerol 3-phosphate + Palmitoyl-ACP (n-C16:0ACP) → 1-hexadecanoyl-sn-glycerol 3-phosphate + Acyl carrier protein in the cytosol. Glycerol-3-phosphate acyltransferase (C16:0) (EC 2.3.1.15), no gene assigned.
- 1-hexadecanoyl-sn-glycerol 3-phosphate + Palmitoyl-ACP (n-C16:0ACP) → Acyl carrier protein + 1,2-dihexadecanoyl-sn-glycerol 3-phosphate in the cytosol. 1-hexadecanoyl-sn-glycerol 3-phosphate O-acyltransferase (n-C16:0) (EC 2.3.1.51), encoded by WP_026967820.1 or WP_026970047.1.
- CTP + H+ + 1,2-dihexadecanoyl-sn-glycerol 3-phosphate → CDP-1,2-dihexadecanoylglycerol + Diphosphate in the cytosol. CDP-diacylglycerol synthetase (n-C16:0) (EC 2.7.7.41), encoded by WP_026966329.1 or WP_026969577.1.
- CDP-1,2-dihexadecanoylglycerol + Myo-Inositol → CMP + H+ + Phosphatidyl 1D myo inositol in the cytosol. CDPPT160, no gene assigned.
- CDP-1,2-dihexadecanoylglycerol + Glycerol 3-phosphate → CMP + H+ + Phosphatidylglycerophosphate (dihexadecanoyl, n-C16:0) in the cytosol. Phosphatidylglycerol synthase (n-C16:0) (EC 2.7.8.5), no gene assigned.
- H2O + Phosphatidylglycerophosphate (dihexadecanoyl, n-C16:0) → Phosphatidylglycerol (dihexadecanoyl, n-C16:0) + Phosphate in the cytosol. Phosphatidylglycerol phosphate phosphatase (n-C16:0) (EC 3.1.3.27), no gene assigned.
- CDP-1,2-dihexadecanoylglycerol + L-Serine → CMP + H+ + Phosphatidylserine (dihexadecanoyl, n-C16:0) in the cytosol. Phosphatidylserine syntase (n-C16:0) (EC 2.7.8.8), encoded by WP_026967008.1.
- H+ + Phosphatidylserine (dihexadecanoyl, n-C16:0) → CO2 + Phosphatidylethanolamine (dihexadecanoyl, n-C16:0) in the cytosol. Phosphatidylserine decarboxylase (n-C16:0) (EC 4.1.1.65), encoded by WP_026966327.1.
- H2O + 1,2-dihexadecanoyl-sn-glycerol 3-phosphate → 1,2-Diacyl-sn-glycerol (dihexadecanoyl, n-C16:0) + Phosphate in the cytosol. Phosphatidate phosphatase (n-C16:0) (EC 3.1.3.4), encoded by WP_026966885.1.
- 1,2-Diacyl-sn-glycerol (dihexadecanoyl, n-C16:0) + ATP → ADP + H+ + 1,2-dihexadecanoyl-sn-glycerol 3-phosphate in the cytosol. Diacylglycerol kinase (n-C16:0) (EC 2.7.1.107), no gene assigned.
- Glycerol 3-phosphate + Cis-hexadec-9-enoyl-[acyl-carrier protein] (n-C16:1) → 1-hexadec-9-enoyl-sn-glycerol 3-phosphate + Acyl carrier protein in the cytosol. Glycerol-3-phosphate acyltransferase (C16:1) (EC 2.3.1.15), no gene assigned.
- 1-hexadec-9-enoyl-sn-glycerol 3-phosphate + Cis-hexadec-9-enoyl-[acyl-carrier protein] (n-C16:1) → Acyl carrier protein + 1,2-dihexadec-9-enoyl-sn-glycerol 3-phosphate in the cytosol. 1-hexadec-7-enoyl-sn-glycerol 3-phosphate O-acyltransferase (n-C16:1) (EC 2.3.1.51), no gene assigned.
- CTP + H+ + 1,2-dihexadec-9-enoyl-sn-glycerol 3-phosphate → CDP-1,2-dihexadec-9-enoylglycerol + Diphosphate in the cytosol. CDP-diacylglycerol synthetase (n-C16:1) (EC 2.7.7.41), encoded by WP_026966329.1 or WP_026969577.1.
- CDP-1,2-dihexadec-9-enoylglycerol + Glycerol 3-phosphate → CMP + H+ + Phosphatidylglycerophosphate (dihexadec-9-enoyl, n-C16:1) in the cytosol. Phosphatidylglycerol synthase (n-C16:1) (EC 2.7.8.5), no gene assigned.
- H2O + Phosphatidylglycerophosphate (dihexadec-9-enoyl, n-C16:1) → Phosphatidylglycerol (dihexadec-9-enoyl, n-C16:1) + Phosphate in the cytosol. Phosphatidylglycerol phosphate phosphatase (n-C16:1) (EC 3.1.3.27), no gene assigned.
- CDP-1,2-dihexadec-9-enoylglycerol + L-Serine → CMP + H+ + Phosphatidylserine (dihexadec-9-enoyl, n-C16:1) in the cytosol. Phosphatidylserine syntase (n-C16:1) (EC 2.7.8.8), encoded by WP_026967008.1.
- H+ + Phosphatidylserine (dihexadec-9-enoyl, n-C16:1) → CO2 + Phosphatidylethanolamine (dihexadec-9enoyl, n-C16:1) in the cytosol. Phosphatidylserine decarboxylase (n-C16:1) (EC 4.1.1.65), encoded by WP_026966327.1.
- Glycerol 3-phosphate + Octadecanoyl-ACP (n-C18:0ACP) → 1-octadecanoyl-sn-glycerol 3-phosphate + Acyl carrier protein in the cytosol. Glycerol-3-phosphate acyltransferase (C18:0) (EC 2.3.1.15), no gene assigned.
- Glycerol 3-phosphate + Cis-octadec-11-enoyl-[acyl-carrier protein] (n-C18:1) → 1-octadec-11-enoyl-sn-glycerol 3-phosphate + Acyl carrier protein in the cytosol. Glycerol-3-phosphate acyltransferase (C18:1) (EC 2.3.1.15), no gene assigned.
- 1-octadec-11-enoyl-sn-glycerol 3-phosphate + Cis-octadec-11-enoyl-[acyl-carrier protein] (n-C18:1) → Acyl carrier protein + 1,2-dioctadec-11-enoyl-sn-glycerol 3-phosphate in the cytosol. 1-octadec-7-enoyl-sn-glycerol 3-phosphate O-acyltransferase (n-C18:1) (EC 2.3.1.51), no gene assigned.
- CTP + H+ + 1,2-dioctadec-11-enoyl-sn-glycerol 3-phosphate → CDP-1,2-dioctadec-11-enoylglycerol + Diphosphate in the cytosol. CDP-diacylglycerol synthetase (n-C18:1) (EC 2.7.7.41), encoded by WP_026966329.1 or WP_026969577.1.
- CDP-1,2-dioctadec-11-enoylglycerol + Glycerol 3-phosphate → CMP + H+ + Phosphatidylglycerophosphate (dioctadec-11-enoyl, n-C18:1) in the cytosol. Phosphatidylglycerol synthase (n-C18:1) (EC 2.7.8.5), no gene assigned.
- H2O + Phosphatidylglycerophosphate (dioctadec-11-enoyl, n-C18:1) → Phosphatidylglycerol (dioctadec-11-enoyl, n-C18:1) + Phosphate in the cytosol. Phosphatidylglycerol phosphate phosphatase (n-C18:1) (EC 3.1.3.27), no gene assigned.
- CDP-1,2-dioctadec-11-enoylglycerol + L-Serine → CMP + H+ + Phosphatidylserine (dioctadec-11-enoyl, n-C18:1) in the cytosol. Phosphatidylserine syntase (n-C18:1) (EC 2.7.8.8), encoded by WP_026967008.1.
- H+ + Phosphatidylserine (dioctadec-11-enoyl, n-C18:1) → CO2 + Phosphatidylethanolamine (dioctadec-11-enoyl, n-C18:1) in the cytosol. Phosphatidylserine decarboxylase (n-C18:1) (EC 4.1.1.65), encoded by WP_026966327.1.
- Glycerol 3-phosphate + NAD+ ⇌ Dihydroxyacetone phosphate + H+ + NADH in the cytosol. Glycerol-3-phosphate dehydrogenase (NAD) (EC 1.1.1.94), encoded by WP_026966425.1 or WP_026967214.1.
- 2-Acyl-sn-glycero-3-phosphoethanolamine (n-C16:0) + H2O → Sn-Glycero-3-phosphoethanolamine + H+ + Hexadecanoate (n-C16:0) in the cytosol. Lysophospholipase L2 (2-acylglycerophosphoethanolamine, n-C16:0) (EC 3.1.1.5), encoded by WP_026965824.1.
- Sn-Glycero-3-phosphoethanolamine + H2O → Ethanolamine + Glycerol 3-phosphate + H+ in the cytosol. Glycerophosphodiester phosphodiesterase (Glycerophosphoethanolamine) (EC 3.1.4.46), encoded by WP_026965887.1 or WP_026967588.1 or WP_026967662.1.
- 2-Acyl-sn-glycero-3-phosphoethanolamine (n-C18:0) + H2O → Sn-Glycero-3-phosphoethanolamine + H+ + Octadecanoate (n-C18:0) in the cytosol. Lysophospholipase L2 (2-acylglycerophosphoethanolamine, n-C18:0) (EC 3.1.1.5), encoded by WP_026965824.1.
- H2O + Phosphatidylglycerol (didodecanoyl, n-C12:0) → 2-Acyl-sn-glycero-3-phosphoglycerol (n-C12:0) + Dodecanoate (n-C12:0) + H+ in the periplasm. Phospholipase A1 (phosphatidylglycerol, n-C12:0) (periplasm), no gene assigned.
- H2O + Phosphatidylglycerol (ditetradecanoyl, n-C14:0) → 2-Acyl-sn-glycero-3-phosphoglycerol (n-C14:0) + H+ + Tetradecanoate (n-C14:0) in the periplasm. Phospholipase A1 (phosphatidylglycerol, n-C14:0) (periplasm), no gene assigned.
- H2O + Phosphatidylglycerol (ditetradec-7-enoyl, n-C14:1) → 2-Acyl-sn-glycero-3-phosphoglycerol (n-C14:1) + H+ + Tetradecenoate (n-C14:1) in the periplasm. Phospholipase A1 (phosphatidylglycerol, n-C14:1) (periplasm), no gene assigned.
- H2O + 1,2-didodecanoyl-sn-glycerol 3-phosphate → 1-dodecanoyl-sn-glycerol 3-phosphate + Dodecanoate (n-C12:0) + H+ in the periplasm. Phospholipase A2 (phosphatidate, n-C12:0) (periplasm) (EC 3.1.1.4), no gene assigned.
- 1-dodecanoyl-sn-glycerol 3-phosphate + H2O → Dodecanoate (n-C12:0) + Glycerol 3-phosphate + H+ in the periplasm. Lysophospholipase L1 (2-acylglycerophosphotidate, n-C12:0) (periplasm) (EC 3.1.1.5), encoded by WP_026969246.1.
- H2O + 1,2-ditetradecanoyl-sn-glycerol 3-phosphate → 1-tetradecanoyl-sn-glycerol 3-phosphate + H+ + Tetradecanoate (n-C14:0) in the periplasm. Phospholipase A2 (phosphatidate, n-C14:0) (periplasm) (EC 3.1.1.4), no gene assigned.
- 1-tetradecanoyl-sn-glycerol 3-phosphate + H2O → Glycerol 3-phosphate + H+ + Tetradecanoate (n-C14:0) in the periplasm. Lysophospholipase L1 (2-acylglycerophosphotidate, n-C14:0) (periplasm) (EC 3.1.1.5), encoded by WP_026969246.1.
- H2O + 1,2-ditetradec-7-enoyl-sn-glycerol 3-phosphate → 1-tetradec-7-enoyl-sn-glycerol 3-phosphate + H+ + Tetradecenoate (n-C14:1) in the periplasm. Phospholipase A2 (phosphatidate, n-C14:1) (periplasm) (EC 3.1.1.4), no gene assigned.
- 1-tetradec-7-enoyl-sn-glycerol 3-phosphate + H2O → Glycerol 3-phosphate + H+ + Tetradecenoate (n-C14:1) in the periplasm. Lysophospholipase L1 (2-acylglycerophosphotidate, n-C14:1) (periplasm) (EC 3.1.1.5), encoded by WP_026969246.1.
- H2O + 1,2-dihexadecanoyl-sn-glycerol 3-phosphate → 1-hexadecanoyl-sn-glycerol 3-phosphate + H+ + Hexadecanoate (n-C16:0) in the periplasm. Phospholipase A2 (phosphatidate, n-C16:0) (periplasm) (EC 3.1.1.4), no gene assigned.
- 1-hexadecanoyl-sn-glycerol 3-phosphate + H2O → Glycerol 3-phosphate + H+ + Hexadecanoate (n-C16:0) in the periplasm. Lysophospholipase L1 (2-acylglycerophosphotidate, n-C16:0) (periplasm) (EC 3.1.1.5), encoded by WP_026969246.1.
- H2O + 1,2-dihexadec-9-enoyl-sn-glycerol 3-phosphate → 1-hexadec-9-enoyl-sn-glycerol 3-phosphate + H+ + Hexadecenoate (n-C16:1) in the periplasm. Phospholipase A2 (phosphatidate, n-C16:1) (periplasm), no gene assigned.
- 1-hexadec-9-enoyl-sn-glycerol 3-phosphate + H2O → Glycerol 3-phosphate + H+ + Hexadecenoate (n-C16:1) in the periplasm. Lysophospholipase L1 (2-acylglycerophosphotidate, n-C16:1) (periplasm), encoded by WP_026969246.1.
- H2O + 1,2-dioctadecanoyl-sn-glycerol 3-phosphate → 1-octadecanoyl-sn-glycerol 3-phosphate + H+ + Octadecanoate (n-C18:0) in the periplasm. Phospholipase A2 (phosphatidate, n-C18:0) (periplasm) (EC 3.1.1.4), no gene assigned.
- 1-octadecanoyl-sn-glycerol 3-phosphate + H2O → Glycerol 3-phosphate + H+ + Octadecanoate (n-C18:0) in the periplasm. Lysophospholipase L1 (2-acylglycerophosphotidate, n-C18:0) (periplasm) (EC 3.1.1.5), encoded by WP_026969246.1.
- H2O + 1,2-dioctadec-11-enoyl-sn-glycerol 3-phosphate → 1-octadec-11-enoyl-sn-glycerol 3-phosphate + H+ + Octadecenoate (n-C18:1) in the periplasm. Phospholipase A2 (phosphatidate, n-C18:1) (periplasm), no gene assigned.
- 1-octadec-11-enoyl-sn-glycerol 3-phosphate + H2O → Glycerol 3-phosphate + H+ + Octadecenoate (n-C18:1) in the periplasm. Lysophospholipase L1 (2-acylglycerophosphotidate, n-C18:1) (periplasm), encoded by WP_026969246.1.
- H2O + Phosphatidylethanolamine (didodecanoyl, n-C12:0) → 1-Acyl-sn-glycero-3-phosphoethanolamine (n-C12:0) + Dodecanoate (n-C12:0) + H+ in the periplasm. Phospholipase A2 (phosphatidylethanolamine, n-C12:0) (periplasm), no gene assigned.
- 1-Acyl-sn-glycero-3-phosphoethanolamine (n-C12:0) + H2O → Dodecanoate (n-C12:0) + Sn-Glycero-3-phosphoethanolamine + H+ in the periplasm. Lysophospholipase L1 (2-acylglycerophosphoethanolamine, n-C12:0) (periplasm), encoded by WP_026969246.1.
- H2O + Phosphatidylethanolamine (ditetradecanoyl, n-C14:0) → 1-Acyl-sn-glycero-3-phosphoethanolamine (n-C14:0) + H+ + Tetradecanoate (n-C14:0) in the periplasm. Phospholipase A2 (phosphatidylethanolamine, n-C14:0) (periplasm), no gene assigned.
- 1-Acyl-sn-glycero-3-phosphoethanolamine (n-C14:0) + H2O → Sn-Glycero-3-phosphoethanolamine + H+ + Tetradecanoate (n-C14:0) in the periplasm. Lysophospholipase L1 (2-acylglycerophosphoethanolamine, n-C14:0) (periplasm), encoded by WP_026969246.1.
- H2O + Phosphatidylethanolamine (ditetradec-7-enoyl, n-C14:1) → 1-Acyl-sn-glycero-3-phosphoethanolamine (n-C14:1) + H+ + Tetradecenoate (n-C14:1) in the periplasm. Phospholipase A2 (phosphatidylethanolamine, n-C14:1) (periplasm), no gene assigned.
- 1-Acyl-sn-glycero-3-phosphoethanolamine (n-C14:1) + H2O → Sn-Glycero-3-phosphoethanolamine + H+ + Tetradecenoate (n-C14:1) in the periplasm. Lysophospholipase L1 (2-acylglycerophosphoethanolamine, n-C14:1) (periplasm), encoded by WP_026969246.1.
- H2O + Phosphatidylethanolamine (dihexadecanoyl, n-C16:0) → 1-Acyl-sn-glycero-3-phosphoethanolamine (n-C16:0) + H+ + Hexadecanoate (n-C16:0) in the periplasm. Phospholipase A2 (phosphatidylethanolamine, n-C16:0) (periplasm), no gene assigned.
- 1-Acyl-sn-glycero-3-phosphoethanolamine (n-C16:0) + H2O → Sn-Glycero-3-phosphoethanolamine + H+ + Hexadecanoate (n-C16:0) in the periplasm. Lysophospholipase L1 (2-acylglycerophosphoethanolamine, n-C16:0) (periplasm), encoded by WP_026969246.1.
- H2O + Phosphatidylethanolamine (dihexadec-9enoyl, n-C16:1) → 1-Acyl-sn-glycero-3-phosphoethanolamine (n-C16:1) + H+ + Hexadecenoate (n-C16:1) in the periplasm. Phospholipase A2 (phosphatidylethanolamine, n-C16:1) (periplasm), no gene assigned.
- 1-Acyl-sn-glycero-3-phosphoethanolamine (n-C16:1) + H2O → Sn-Glycero-3-phosphoethanolamine + H+ + Hexadecenoate (n-C16:1) in the periplasm. Lysophospholipase L1 (2-acylglycerophosphoethanolamine, n-C16:1) (periplasm), encoded by WP_026969246.1.
- H2O + Phosphatidylethanolamine (dioctadecanoyl, n-C18:0) → 1-Acyl-sn-glycero-3-phosphoethanolamine (n-C18:0) + H+ + Octadecanoate (n-C18:0) in the periplasm. Phospholipase A2 (phosphatidylethanolamine, n-C18:0) (periplasm), no gene assigned.
- 1-Acyl-sn-glycero-3-phosphoethanolamine (n-C18:0) + H2O → Sn-Glycero-3-phosphoethanolamine + H+ + Octadecanoate (n-C18:0) in the periplasm. Lysophospholipase L1 (2-acylglycerophosphoethanolamine, n-C18:0) (periplasm), encoded by WP_026969246.1.
- H2O + Phosphatidylethanolamine (dioctadec-11-enoyl, n-C18:1) → 1-Acyl-sn-glycero-3-phosphoethanolamine (n-C18:1) + H+ + Octadecenoate (n-C18:1) in the periplasm. Phospholipase A2 (phosphatidylethanolamine, n-C18:1) (periplasm), no gene assigned.
- 1-Acyl-sn-glycero-3-phosphoethanolamine (n-C18:1) + H2O → Sn-Glycero-3-phosphoethanolamine + H+ + Octadecenoate (n-C18:1) in the periplasm. Lysophospholipase L1 (2-acylglycerophosphoethanolamine, n-C18:1) (periplasm), encoded by WP_026969246.1.
- H2O + Phosphatidylglycerol (dihexadecanoyl, n-C16:0) → 1-Acyl-sn-glycero-3-phosphoglycerol (n-C16:0) + H+ + Hexadecanoate (n-C16:0) in the periplasm. Phospholipase A2 (phosphatidylglycerol, n-C16:0) (periplasm), no gene assigned.
- 1-Acyl-sn-glycero-3-phosphoglycerol (n-C16:0) + H2O → Glycerophosphoglycerol + H+ + Hexadecanoate (n-C16:0) in the periplasm. Lysophospholipase L1 (2-acylglycerophosphoglycerol, n-C16:0) (periplasm), encoded by WP_026969246.1.
- H2O + Phosphatidylglycerol (dihexadec-9-enoyl, n-C16:1) → 1-Acyl-sn-glycero-3-phosphoglycerol (n-C16:1) + H+ + Hexadecenoate (n-C16:1) in the periplasm. Phospholipase A2 (phosphatidylglycerol, n-C16:1) (periplasm), no gene assigned.
- 1-Acyl-sn-glycero-3-phosphoglycerol (n-C16:1) + H2O → Glycerophosphoglycerol + H+ + Hexadecenoate (n-C16:1) in the periplasm. Lysophospholipase L1 (2-acylglycerophosphoglycerol, n-C16:1) (periplasm), encoded by WP_026969246.1.
- H2O + Phosphatidylglycerol (dioctadecanoyl, n-C18:0) → 1-Acyl-sn-glycero-3-phosphoglycerol (n-C18:0) + H+ + Octadecanoate (n-C18:0) in the periplasm. Phospholipase A2 (phosphatidylglycerol, n-C18:0) (periplasm), no gene assigned.
- 1-Acyl-sn-glycero-3-phosphoglycerol (n-C18:0) + H2O → Glycerophosphoglycerol + H+ + Octadecanoate (n-C18:0) in the periplasm. Lysophospholipase L1 (2-acylglycerophosphoglycerol, n-C18:0) (periplasm), encoded by WP_026969246.1.
- H2O + Phosphatidylglycerol (dioctadec-11-enoyl, n-C18:1) → 1-Acyl-sn-glycero-3-phosphoglycerol (n-C18:1) + H+ + Octadecenoate (n-C18:1) in the periplasm. Phospholipase A2 (phosphatidylglycerol, n-C18:1) (periplasm), no gene assigned.
- 1-Acyl-sn-glycero-3-phosphoglycerol (n-C18:1) + H2O → Glycerophosphoglycerol + H+ + Octadecenoate (n-C18:1) in the periplasm. Lysophospholipase L1 (2-acylglycerophosphoglycerol, n-C18:1) (periplasm), encoded by WP_026969246.1.

Genes: WP_026967820.1, WP_026970047.1, WP_026966329.1, WP_026969577.1, WP_026966425.1, WP_026967214.1, WP_026965887.1, WP_026967588.1, WP_026967662.1, WP_026969246.1, WP_026965824.1, WP_026966885.1, WP_026966327.1, WP_026967008.1